Pentose phosphate pathway in Medicago truncatula
Subsystem of Path2Models BMID000000140520, a genome-scale metabolic model of Medicago truncatula. It holds 18 reactions and 38 genes.
The model assigns no subsystems; reactions are grouped by the KEGG pathway of their KEGG reaction, so a group may be only a fragment of its pathway. Arrows are two-way because the pipeline did not curate directions.

1. D-fructose-1,6-bisphosphate D-glyceraldehyde-3-phosphate-lyase (glycerone-phosphate-forming), EC 4.1.2.13
   D-fructofuranose 1,6-bisphosphate(4-) ⇌ D-glyceraldehyde 3-phosphate + glycerone phosphate  (intracellular)
   Genes: MTR_4g071860 or MTR_4g071880 or MTR_5g096670
   KEGG R01068, R01070

2. Sedoheptulose-7-phosphate:D-glyceraldehyde-3-phosphate glycolaldehyde transferase, EC 2.2.1.1
   sedoheptulose 7-phosphate(2-) + D-glyceraldehyde 3-phosphate ⇌ D-xylulose 5-phosphate(2-) + D-ribose 5-phosphate  (intracellular)
   Genes: MTR_1g116120 or MTR_4g024630 or MTR_5g059410
   KEGG R01641

3. ATP:D-ribose-5-phosphate diphosphotransferase, EC 2.7.6.1
   H(+) + AMP + 5-phosphoribosyl diphosphate ⇌ ATP + D-ribose 5-phosphate  (intracellular)
   Genes: MTR_4g098820
   KEGG R01049

4. ATP:D-ribose 5-phosphotransferase, EC 2.7.1.15
   H(+) + ADP + D-ribose 5-phosphate ⇌ ATP + beta-D-ribose  (intracellular)
   Genes: MTR_130s0014
   KEGG R01051

5. D-ribose-5-phosphate aldose-ketose-isomerase, EC 5.3.1.20, 5.3.1.6
   D-ribulose 5-phosphate(2-) ⇌ D-ribose 5-phosphate  (intracellular)
   Genes: MTR_1g108440 or MTR_2g032540 or MTR_7g114900
   KEGG R01056

6. D-Ribose 1,5-phosphomutase, EC 5.4.2.2, 5.4.2.7
   alpha-D-ribose 1-phosphate(2-) ⇌ D-ribose 5-phosphate  (intracellular)
   Genes: MTR_1g102010 or MTR_8g104540
   KEGG R01057

7. D-Fructose 6-phosphate:D-glyceraldehyde-3-phosphate glycolaldehyde transferase, EC 2.2.1.1
   D-xylulose 5-phosphate(2-) + D-erythrose 4-phosphate(2-) ⇌ D-glyceraldehyde 3-phosphate + beta-D-fructofuranose 6-phosphate(2-)  (intracellular)
   Genes: MTR_1g116120 or MTR_4g024630 or MTR_5g059410
   KEGG R01067, R01830

8. sedoheptulose-7-phosphate:D-glyceraldehyde-3-phosphate glyceronetransferase, EC 2.2.1.2
   D-erythrose 4-phosphate(2-) + beta-D-fructofuranose 6-phosphate(2-) ⇌ sedoheptulose 7-phosphate(2-) + D-glyceraldehyde 3-phosphate  (intracellular)
   Genes: MTR_4g101620 or MTR_7g006560
   KEGG R01827, R08575

9. ATP:D-fructose-6-phosphate 1-phosphotransferase, EC 2.7.1.11
   H(+) + D-fructofuranose 1,6-bisphosphate(4-) + ADP ⇌ ATP + beta-D-fructofuranose 6-phosphate(2-)  (intracellular)
   Genes: MTR_091s0008 or MTR_1g090300 or MTR_5g032570 or MTR_6g090130 or MTR_8g069040 or MTR_8g102190 or MTR_113s0012 or MTR_2g008030 or MTR_4g093620
   KEGG R00756, R04779

10. D-Fructose-1,6-bisphosphate 1-phosphohydrolase, EC 3.1.3.11
   H2O + D-fructofuranose 1,6-bisphosphate(4-) ⇌ beta-D-fructofuranose 6-phosphate(2-) + phosphate  (intracellular)
   Genes: MTR_113s0012 or MTR_2g008030 or MTR_4g093620 or MTR_091s0008 or MTR_1g090300 or MTR_5g032570 or MTR_6g090130 or MTR_8g069040 or MTR_8g102190
   KEGG R00762, R04780

11. alpha-D-Glucose 6-phosphate ketol-isomerase, EC 5.3.1.9
   beta-D-fructofuranose 6-phosphate(2-) ⇌ alpha-D-glucose 6-phosphate(2-)  (intracellular)
   Genes: MTR_5g065880 or MTR_6g009330
   KEGG R02740

12. alpha-D-Glucose 6-phosphate ketol-isomerase, EC 5.1.3.15, 5.3.1.9
   alpha-D-glucose 6-phosphate(2-) ⇌ beta-D-glucose 6-phosphate(2-)  (intracellular)
   Genes: MTR_5g065880 or MTR_6g009330 or MTR_2g036810 or MTR_4g005740 or MTR_4g092780 or MTR_5g009670 or MTR_5g020640
   KEGG R02739

13. D-glucose-6-phosphate:NADP+ 1-oxidoreductase, EC 1.1.1.49
   H(+) + 6-O-phosphono-D-glucono-1,5-lactone + NADPH ⇌ NADP(+) + beta-D-glucose 6-phosphate(2-)  (intracellular)
   Genes: MTR_7g022440 or MTR_7g037440 or MTR_7g111760
   KEGG R00835, R02736

14. 6-phospho-D-gluconate:NADP+ 2-oxidoreductase (decarboxylating), EC 1.1.1.-, 1.1.1.44
   CO(2) + D-ribulose 5-phosphate(2-) + NADPH ⇌ 6-phosphonatooxy-D-gluconate + NADP(+)  (intracellular)
   Genes: MTR_016s1013
   KEGG R01528

15. 6-Phospho-D-glucono-1,5-lactone lactonohydrolase, EC 3.1.1.31
   H2O + 6-O-phosphono-D-glucono-1,5-lactone ⇌ H(+) + 6-phosphonatooxy-D-gluconate  (intracellular)
   Genes: MTR_3g092110 or MTR_5g045000
   KEGG R02035

16. ATP:D-Gluconate 6-phosphotransferase, EC 2.7.1.12
   H(+) + 6-phosphonatooxy-D-gluconate + ADP ⇌ ATP + D-gluconate  (intracellular)
   Genes: MTR_8g063470
   KEGG R01737

17. ADP:D-fructose-6-phosphate 1-phosphotransferase, EC 2.7.1.146
   H(+) + AMP + D-fructofuranose 1,6-bisphosphate(4-) ⇌ ADP + beta-D-fructofuranose 6-phosphate(2-)  (intracellular)
   Genes: MTR_091s0008 or MTR_113s0012 or MTR_1g090300 or MTR_2g008030 or MTR_4g093620 or MTR_5g032570 or MTR_6g090130 or MTR_8g069040 or MTR_8g102190
   KEGG R05805, R09084

18. R02750, EC 2.7.1.15
   H(+) + 2-deoxy-D-ribofuranose 5-phosphate(2-) + ADP ⇌ ATP + Deoxyribose  (intracellular)
   Genes: MTR_130s0014
   KEGG R02750